One subsystem of 2494701.30 (emmamglass/ProbioticsAndWomensHealth), a genome-scale metabolic model of Enterobacter chengduensis: 38 reactions and 44 genes.
The model file names no subsystems; reactions are grouped by the subsystem or pathway that their identifiers have in BiGG, VMH, KEGG or MetaCyc, so a group may be only a fragment of its pathway.
Gene identifiers with a prefix, such as hel:HELO_3665, appear to be sequence matches in KEGG and can belong to other species.

reaction | equation | compartment | EC | gene rule | PMID
R09800 | Ectoine + H2O <=> (2S)-2-acetamido-4-aminobutanoate | cytosol | 3.5.4.44 | hel:HELO_3665 or hmn:HM131_02830 | -
N2-acetyl-L-2,4-diaminobutanoate amidohydrolase | H2O + (2S)-2-acetamido-4-aminobutanoate <=> Acetate + L-2,4-Diaminobutyrate | cytosol | 3.5.1.-, 3.5.1.125 | daa:AKL17_0185 | -
L-2,4-diaminobutyrate:2-oxoglutarate 4-aminotransferase | L-Glutamate + L-Aspartate4-semialdehyde <=> L-2,4-Diaminobutyrate + 2-Oxoglutarate | cytosol | 2.6.1.-, 2.6.1.76 | echg:FY206_16490 | -
Glycine Transaminase | L-Glutamate + Glyoxalate <=> 2-Oxoglutarate + Glycine | cytosol | 2.6.1.4, 2.6.1.44 | tfr:BR63_07000 | -
3Php Transaminase | phosphoserine + 2-Oxoglutarate <=> L-Glutamate + 3-Phosphonooxypyruvate | cytosol | 2.6.1.52 | echg:FY206_08795 | -
Phosphoglycerate Dehydrogenase | NAD + 3-Phosphoglycerate <=> 3-Phosphonooxypyruvate + NADH + H+ | cytosol | 1.1.1.95 | echg:FY206_20360 | -
Serine--Glyoxylate Aminotransferase | Glyoxalate + L-Serine <=> Glycine + Hydroxypyruvate | cytosol | 2.6.1.45 | tfr:BR63_07000 | -
5,10-Methylenetetrahydrofolate:glycine hydroxymethyltransferase | L-Serine + Tetrahydrofolate <=> H2O + Glycine + 5-10-Methylenetetrahydrofolate | cytosol | 2.1.2.1 | aji:C0Z10_10315 or enl:A3UG_17000 | -
Acetyl-Coa:Glycine C-Acetyltransferase | Acetyl-CoA + Glycine <=> CoA + L-2-Amino-acetoacetate | cytosol | 2.3.1.29 | echg:FY206_00670 | -
L-Threonine:NAD+ oxidoreductase | L-Threonine + NAD <=> L-2-Amino-acetoacetate + NADH + H+ | cytosol | 1.1.1.103 | echg:FY206_00675 | -
Rxn0-5234.M.Chlamyexp.L-Allo-Threonine | L-Allothreonine <=> Glycine + Acetaldehyde | cytosol | 4.1.2.48, 4.1.2.49, 4.1.2.5 | echg:FY206_08565 | -
Threonine Aldolase | L-Threonine <=> Glycine + Acetaldehyde | cytosol | 4.1.2.5 | echg:FY206_08565 | -
Glycine-Cleavage Complex (Lipoylprotein), Mitochondrial | Glycine + H+ + Lipoylprotein <=> CO2 + S-Aminomethyldihydrolipoylprotein | cytosol | 1.4.4.2 | echg:FY206_20305 | -
S-Aminomethyldihydrolipoylprotein:(6S)-Tetrahydrofolate Aminomethyltransferase (Ammonia-Forming) | S-Aminomethyldihydrolipoylprotein + Tetrahydrofolate <=> Dihydrolipolprotein + NH3 + 5-10-Methylenetetrahydrofolate | cytosol | 2.1.2.10 | echg:FY206_20315 or bsed:DN745_17140 | -
dihydrolipoylprotein:NAD+ oxidoreductase | NAD + Dihydrolipolprotein <=> Lipoylprotein + NADH + H+ | cytosol | 1.8.1.4 | echg:FY206_04430 | -
D-Glycerate Dehydrogenase | NADP + Glycerate <=> Hydroxypyruvate + NADPH + H+ | cytosol | 1.1.1.79, 1.1.1.81 | echg:FY206_09550 or echg:FY206_00995 | -
D-Glycerate Dehydrogenase | NAD + Glycerate <=> NADH + H+ + Hydroxypyruvate | cytosol | 1.1.1.26, 1.1.1.29, 1.1.1.81 | echg:FY206_09550 or echg:FY206_00995 | -
Serine--Pyruvate Aminotransferase | Pyruvate + L-Serine <=> L-Alanine + Hydroxypyruvate | cytosol | 2.6.1.51 | tfr:BR63_07000 | -
L-2,4-diaminobutanoate carboxy-lyase | H+ + L-2,4-Diaminobutyrate => 1,3-Propanediamine + CO2 | cytosol | 4.1.1.86 | echg:FY206_16495 | -
D-Serine Ammonia-Lyase | D-Serine => NH3 + Pyruvate | cytosol | 4.3.1.18 | echg:FY206_00110 | -
Betaine-Aldehyde Dehydrogenase | Betaine aldehyde + H2O + NAD <=> BET + NADH + 2 H+ | cytosol | 1.2.1.8 | snj:A7E77_00810 or echg:FY206_06985 | -
P-Cumic Alcohol:Nadp+ Oxidoreductase | H2O + NADP + Betaine aldehyde <=> NADPH + 2 H+ + BET | cytosol | 1.2.1.8 | snj:A7E77_00810 or echg:FY206_06985 | -
Homoserine Dehydrogenase | NAD + L-Homoserine <=> NADH + H+ + L-Aspartate4-semialdehyde | cytosol | 1.1.1.3 | echg:FY206_23925 or echg:FY206_03935 | -
Aspartate-Semialdehyde Dehydrogenase | 4-Phospho-L-aspartate + NADPH + H+ <=> L-Aspartate4-semialdehyde + NADP + Phosphate | cytosol | 1.2.1.11 | echg:FY206_22920 or kci:CKCE_0405 or pds:CAY62_09780 | -
Homoserine Dehydrogenase | NADP + L-Homoserine <=> NADPH + H+ + L-Aspartate4-semialdehyde | cytosol | 1.1.1.3 | echg:FY206_23925 or echg:FY206_03935 | -
Aspartate Kinase | ATP + L-Aspartate <=> ADP + 4-Phospho-L-aspartate | cytosol | 2.7.2.4 | echg:FY206_23925 or echg:FY206_03935 or echg:FY206_01320 | -
SARCOX-RXN | Sarcosine + H2O + O2 => H2O2 + Glycine + Formaldehyde | cytosol | 1.5.3.1 | aswu:HUW51_15665 | -
Cystathionine gamma-lyase | H2O + Cystathionine => NH3 + L-Cysteine + 2-Oxobutyrate | cytosol | 4.4.1.1 | echg:FY206_10820 | -
L-Serine Hydro-Lyase (Adding Hydrogen Sulfide, L-Cysteine-Forming) | L-Serine + H+ + H2S <=> H2O + L-Cysteine | cytosol | 4.2.1.22 | echg:FY206_10825 | -
Aminoacetone:Oxygen Oxidoreductase(Deaminating) | Aminoacetone + H2O + O2 => NH3 + H2O2 + 2-Oxopropanal | cytosol | 1.4.3.21, 1.4.3.4 | echg:FY206_11700 | -
L-O-Phosphoserine phosphohydrolase | H2O + phosphoserine => Phosphate + L-Serine | cytosol | 3.1.3.3 | echg:FY206_03840 | -
Tryptophan Synthase | L-Serine + Indoleglycerol phosphate <=> H2O + L-Tryptophan + Glyceraldehyde3-phosphate | cytosol | 4.2.1.20 | echg:FY206_13805 or echg:FY206_13800 | -
L-Serine Ammonia-Lyase | L-Serine => NH3 + Pyruvate | cytosol | 4.2.1.13, 4.3.1.17, 4.3.1.19 | echg:FY206_21560 or esh:C1N69_13540 or echg:FY206_19700 or echg:FY206_23725 or mtua:CSH63_19600 | -
CYSTATHIONINE-BETA-SYNTHASE-RXN | L-Serine + Homocysteine <=> H2O + (2R)-2-azaniumyl-4-{[(2R)-2-azaniumyl-2-carboxylatoethyl]sulfanyl}butanoate | cytosol | 4.2.1.22 | echg:FY206_10825 | -
Cdp-Diacylglycerol:L-Serine 3-Phosphatidyltransferase | L-Serine + CDP-diacylglycerol <=> CMP + H+ + ps_BS | cytosol | 2.7.8.8 | echg:FY206_18530 | -
ATP:L-homoserine O-phosphotransferase | ATP + L-Homoserine => ADP + H+ + O-Phospho-L-homoserine | cytosol | 2.7.1.39 | echg:FY206_03940 | -
O-Phospho-L-homoserine phospho-lyase (adding water) | O-Phospho-L-homoserine + H2O => Phosphate + L-Threonine | cytosol | 4.2.3.1, 4.2.99.2 | echg:FY206_03945 or chyo:CHH_0674 | -
L-serine dehydratase | L-Threonine => NH3 + 2-Oxobutyrate | cytosol | 4.3.1.19 | echg:FY206_21560 or echg:FY206_23725 or mtua:CSH63_19600 | -

Genes: echg:FY206_13805, echg:FY206_13800, echg:FY206_00675, echg:FY206_21560, echg:FY206_23725, mtua:CSH63_19600, esh:C1N69_13540, echg:FY206_19700, echg:FY206_22920, kci:CKCE_0405, pds:CAY62_09780, hel:HELO_3665, hmn:HM131_02830, echg:FY206_09550, echg:FY206_00995, echg:FY206_20315, bsed:DN745_17140, echg:FY206_00110, echg:FY206_04430, echg:FY206_16490, echg:FY206_16495, snj:A7E77_00810, echg:FY206_06985, echg:FY206_23925, echg:FY206_03935, echg:FY206_01320, tfr:BR63_07000, aji:C0Z10_10315, enl:A3UG_17000, echg:FY206_00670, aswu:HUW51_15665, echg:FY206_10820, daa:AKL17_0185, echg:FY206_08565, echg:FY206_10825, echg:FY206_20305, echg:FY206_11700, echg:FY206_03945, chyo:CHH_0674, echg:FY206_20360, echg:FY206_08795, echg:FY206_18530, echg:FY206_03840, echg:FY206_03940

Subsystem: Glycine, serine and threonine metabolism